Organism: Kroppenstedtia eburnea DSM 45196, genome GCF_013282215.1 (Bacilli); 8 of 11 orthologous groups of one pathway present.

- ThiC, 4-amino-2-methyl-5-hydroxymethylpyrimidine (HMP) synthase ThiC (COG0422; EC 4.1.99.17): GXN75_RS03040 (WP_076526345.1, 575 aa)
  5-amino-1-(5-phospho-beta-D-ribosyl)imidazole + S-adenosyl-L-methionine = 4-amino-2-methyl-5-(phosphooxymethyl)pyrimidine + CO + 5'-deoxyadenosine + formate + L-methionine + 3 H(+)
- ThiD, Hydroxymethylpyrimidine/phosphomethylpyrimidine kinase (COG0351; EC 2.7.1.49;EC 2.7.4.7): GXN75_RS03120 (WP_009711295.1, 265 aa), GXN75_RS06740 (WP_234992591.1, 281 aa)
  4-amino-5-hydroxymethyl-2-methylpyrimidine + ATP = 4-amino-2-methyl-5-(phosphooxymethyl)pyrimidine + ADP + H(+); 4-amino-2-methyl-5-(phosphooxymethyl)pyrimidine + ATP = 4-amino-2-methyl-5-(diphosphooxymethyl)pyrimidine + ADP
- ThiS, Sulfur carrier protein ThiS (COG2104): GXN75_RS12190 (WP_009709366.1, 67 aa)
- ThiE, Thiamine monophosphate synthase (COG0352; EC 2.5.1.3): GXN75_RS06735 (WP_040387068.1, 222 aa), GXN75_RS12195 (WP_040387289.1, 206 aa)
  (1) 2-[(2R,5Z)-2-carboxy-4-methylthiazol-5(2H)-ylidene]ethyl phosphate + 4-amino-2-methyl-5-(diphosphooxymethyl)pyrimidine + 2 H(+) = thiamine phosphate + CO2 + diphosphate. (2) 2-(2-carboxy-4-methylthiazol-5-yl)ethyl phosphate + 4-amino-2-methyl-5-(diphosphooxymethyl)pyrimidine + 2 H(+) = thiamine phosphate + CO2 + diphosphate. (3) 4-methyl-5-(2-phosphooxyethyl)-thiazole + 4-amino-2-methyl-5-(diphosphooxymethyl)pyrimidine + H(+) = thiamine phosphate + diphosphate
- ThiI, Adenylyl- and sulfurtransferase ThiI (COG0301; EC 2.8.1.4): GXN75_RS11865 (WP_076526486.1, 398 aa)
  [ThiI sulfur-carrier protein]-S-sulfanyl-L-cysteine + a uridine in tRNA + 2 reduced [2Fe-2S]-[ferredoxin] + ATP + H(+) = [ThiI sulfur-carrier protein]-L-cysteine + a 4-thiouridine in tRNA + 2 oxidized [2Fe-2S]-[ferredoxin] + AMP + diphosphate
- ThiG, Thiazole synthase ThiGH, ThiG subunit (COG2022; EC 2.8.1.10): GXN75_RS12185 (WP_009709365.1, 254 aa)
  [ThiS sulfur-carrier protein]-C-terminal-Gly-aminoethanethioate + 2-iminoacetate + 1-deoxy-D-xylulose 5-phosphate = [ThiS sulfur-carrier protein]-C-terminal Gly-Gly + 2-[(2R,5Z)-2-carboxy-4-methylthiazol-5(2H)-ylidene]ethyl phosphate + 2 H2O + H(+)
- ThiM, Hydroxyethylthiazole kinase (COG2145; EC 2.7.1.50): GXN75_RS12750 (WP_234992560.1, 265 aa)
  5-(2-hydroxyethyl)-4-methylthiazole + ATP = 4-methyl-5-(2-phosphooxyethyl)-thiazole + ADP + H(+)
- ThiN, Thiamine pyrophosphokinase (COG1564; EC 2.7.6.2): GXN75_RS10710 (WP_076523263.1, 215 aa)
  thiamine + ATP = thiamine diphosphate + AMP + H(+)
Not found in this genome: ThiH (COG1060), ThiL (COG0611), ThiR (COG1992)

Pathway or system: Thiamine biosynthesis.
